Glycerophospholipid metabolism - Phreatobacter cathodiphilus
KEGG pathway phr00564
Organism: Phreatobacter cathodiphilus (Prokaryotes > Bacteria > Alphaproteobacteria > Phreatobacter)
Derived from the reference map by orthology, which does not show that the pathway is active here.
Class: Metabolism > Lipid metabolism

## Phosphatidylcholine (PC) biosynthesis, PE => PC (module M00091, complete in this genome)
1) Phosphatidylethanolamine => Phosphatidyl-N-methylethanolamine. S-Adenosyl-L-methionine + Phosphatidylethanolamine <=> S-Adenosyl-L-homocysteine + Phosphatidyl-N-methylethanolamine (R02056, EC 2.1.1.17). Catalysed by phosphatidylethanolamine/phosphatidyl-N-methylethanolamine N-methyltransferase: C6569_07135, C6569_18070.
2) Phosphatidyl-N-methylethanolamine => Phosphatidyl-N-dimethylethanolamine. S-Adenosyl-L-methionine + Phosphatidyl-N-methylethanolamine <=> S-Adenosyl-L-homocysteine + Phosphatidyl-N-dimethylethanolamine (R03424, EC 2.1.1.71). Catalysed by phosphatidylethanolamine/phosphatidyl-N-methylethanolamine N-methyltransferase: C6569_07135, C6569_18070.
3) Phosphatidyl-N-dimethylethanolamine => Phosphatidylcholine. S-Adenosyl-L-methionine + Phosphatidyl-N-dimethylethanolamine <=> S-Adenosyl-L-homocysteine + Phosphatidylcholine (R01320, EC 2.1.1.71). Catalysed by phosphatidylethanolamine/phosphatidyl-N-methylethanolamine N-methyltransferase: C6569_07135, C6569_18070.

## Phosphatidylethanolamine (PE) biosynthesis, PA => PS => PE (module M00093, complete in this genome)
1) Phosphatidate => CDP-diacylglycerol. CTP + Phosphatidate <=> Diphosphate + CDP-diacylglycerol (R01799, EC 2.7.7.41). Catalysed by phosphatidate cytidylyltransferase: C6569_07825.
2) CDP-diacylglycerol => Phosphatidylserine. CDP-diacylglycerol + L-Serine <=> CMP + Phosphatidylserine (R01800, EC 2.7.8.8). Catalysed by CDP-diacylglycerol---serine O-phosphatidyltransferase: pssA (C6569_08180).
3) Phosphatidylserine => Phosphatidylethanolamine. Phosphatidylserine <=> Phosphatidylethanolamine + CO2 (R02055, EC 4.1.1.65). Catalysed by phosphatidylserine decarboxylase: C6569_08185.

## Further reactions
- 1,2-Diacyl-sn-glycerol => Diacylglycerylhomoserine. 1,2-Diacyl-sn-glycerol + S-Adenosyl-L-methionine <=> Diacylglycerylhomoserine + 5'-Methylthioadenosine (R09072). Catalysed by S-adenosylmethionine-diacylglycerol 3-amino-3-carboxypropyl transferase: C6569_10120.
- Diacylglycerylhomoserine => Diacylglyceryl-N,N,N-trimethylhomoserine. Diacylglycerylhomoserine + 3 S-Adenosyl-L-methionine <=> Diacylglyceryl-N,N,N-trimethylhomoserine + 3 S-Adenosyl-L-homocysteine (R09073). Catalysed by S-adenosylmethionine-diacylgycerolhomoserine-N-methlytransferase: C6569_10115.
- Phosphatidylcholine => 2-Acyl-sn-glycero-3-phosphocholine. Phosphatidylcholine + H2O <=> 2-Acyl-sn-glycero-3-phosphocholine + Fatty acid (R01316, EC 3.1.1.32). Catalysed by cGAMP-activated phospholipase: C6569_19650.
- sn-Glycerol 3-phosphate <=> Glycerone phosphate. sn-Glycerol 3-phosphate + NAD+ <=> Glycerone phosphate + NADH + H+ (R00842, EC 1.1.1.94). Catalysed by glycerol-3-phosphate dehydrogenase (NAD(P)+): C6569_17730.
- 1-Acyl-sn-glycerol 3-phosphate => Phosphatidate. Phosphatidate + CoA <=> 1-Acyl-sn-glycerol 3-phosphate + Acyl-CoA (R02241, EC 2.3.1.51). Catalysed by 1-acyl-sn-glycerol-3-phosphate acyltransferase: C6569_15655, C6569_17225.
- sn-Glycerol 3-phosphate <=> Glycerone phosphate. sn-Glycerol 3-phosphate + NADP+ <=> Glycerone phosphate + NADPH + H+ (R00844, EC 1.1.1.94). Catalysed by glycerol-3-phosphate dehydrogenase (NAD(P)+): C6569_17730.
- sn-Glycerol 3-phosphate <=> Glycerone phosphate. sn-Glycerol 3-phosphate + FAD <=> Glycerone phosphate + FADH2 (R00848, EC 1.1.5.3). Catalysed by glycerol-3-phosphate dehydrogenase: C6569_19370.
- sn-Glycerol 3-phosphate => 1-Acyl-sn-glycerol 3-phosphate. Acyl phosphate + sn-Glycerol 3-phosphate <=> 1-Acyl-sn-glycerol 3-phosphate + Orthophosphate (R12241, EC 2.3.1.275). Catalysed by acyl phosphate:glycerol-3-phosphate acyltransferase: C6569_09010.
- Phosphatidylserine => 2-Acyl-sn-glycero-3-phosphoserine. Phosphatidylserine + H2O <=> 2-Acyl-sn-glycero-3-phosphoserine + Fatty acid (R04034, EC 3.1.1.32). Catalysed by cGAMP-activated phospholipase: C6569_19650.
- Ethanolamine <=> Acetaldehyde. Ethanolamine <=> Acetaldehyde + Ammonia (R00749, EC 4.3.1.7). Catalysed by ethanolamine ammonia-lyase large subunit: C6569_20855; ethanolamine ammonia-lyase small subunit: C6569_20850.
- Phosphatidylethanolamine => 2-Acyl-sn-glycero-3-phosphoethanolamine. Phosphatidylethanolamine + H2O <=> 2-Acyl-sn-glycero-3-phosphoethanolamine + Fatty acid (R02054, EC 3.1.1.32). Catalysed by cGAMP-activated phospholipase: C6569_19650.
- CDP-diacylglycerol => Phosphatidylglycerophosphate. CDP-diacylglycerol + sn-Glycerol 3-phosphate <=> CMP + Phosphatidylglycerophosphate (R01801, EC 2.7.8.5). Catalysed by CDP-diacylglycerol---glycerol-3-phosphate 3-phosphatidyltransferase: pgsA (C6569_18300).
- Phosphatidylglycerophosphate => Phosphatidylglycerol. Phosphatidylglycerophosphate + H2O <=> Phosphatidylglycerol + Orthophosphate (R02029, EC 3.1.3.27). Catalysed by phosphatidylglycerophosphatase A: C6569_01025.
- CDP-diacylglycerol + Phosphatidylglycerol => Cardiolipin. Phosphatidylglycerol + CDP-diacylglycerol <=> Cardiolipin + CMP (R02030, EC 2.7.8.41). Catalysed by cardiolipin synthase (CMP-forming): C6569_09650.
- CDP-diacylglycerol => Phosphatidylcholine. CDP-diacylglycerol + Choline <=> CMP + Phosphatidylcholine (R05794, EC 2.7.8.24). Catalysed by phosphatidylcholine synthase: C6569_07710.

## Other genes on the map
- C6569_12750: alpha/beta hydrolase [K01048; EC 3.1.1.5]

## Modules complete in this genome
- Phosphatidylcholine (PC) biosynthesis, PE => PC (M00091)
- Phosphatidylethanolamine (PE) biosynthesis, PA => PS => PE (M00093)
